L-isoleucine biosynthesis in Gracilibacillus kekensis

Class: Amino-acid biosynthesis. Proteins placed by automatic annotation (unreviewed entries).

Sub-pathway: 2-oxobutanoate from L-threonine
Step 1 of 1: threonine ammonia-lyase (EC 4.3.1.19). Genes: ilvA (SAMN05216179_2324, A0A1M7PLQ8)
  L-threonine = 2-oxobutanoate + NH4(+) [RHEA:22108]

Sub-pathway: L-isoleucine from 2-oxobutanoate
Step 1 of 4: acetolactate synthase (EC 2.2.1.6). Genes: SAMN05216179_1187 (A0A1M7MEW8), SAMN05216179_1188 (A0A1M7MEY9), SAMN05216179_3615 (A0A1M7QUQ5)
  2 pyruvate + H(+) = (2S)-2-acetolactate + CO2 [RHEA:25249]
Step 2 of 4: ketol-acid reductoisomerase (NADP(+)) (EC 1.1.1.86); ketol-acid reductoisomerase [NAD(P)(+)] (EC 1.1.1.383). Genes: ilvC (SAMN05216179_1189, A0A1M7MG27)
  (2R)-2,3-dihydroxy-3-methylbutanoate + NADP(+) = (2S)-2-acetolactate + NADPH + H(+) [RHEA:22068]
  (2R,3R)-2,3-dihydroxy-3-methylpentanoate + NADP(+) = (S)-2-ethyl-2-hydroxy-3-oxobutanoate + NADPH + H(+) [RHEA:13493]
Step 3 of 4: dihydroxy-acid dehydratase (EC 4.2.1.9). Genes: ilvD (SAMN05216179_1093, A0A1M7LKK9), ilvD (SAMN05216179_3256, A0A1M7QJA5)
  (2R)-2,3-dihydroxy-3-methylbutanoate = 3-methyl-2-oxobutanoate + H2O [RHEA:24809]
  (2R,3R)-2,3-dihydroxy-3-methylpentanoate = (S)-3-methyl-2-oxopentanoate + H2O [RHEA:27694]
Step 4 of 4: branched-chain-amino-acid transaminase (EC 2.6.1.42). Genes: SAMN05216179_2317 (A0A1M7PLG3)
  L-isoleucine + 2-oxoglutarate = (S)-3-methyl-2-oxopentanoate + L-glutamate [RHEA:24801]
  L-valine + 2-oxoglutarate = 3-methyl-2-oxobutanoate + L-glutamate [RHEA:24813]
  L-leucine + 2-oxoglutarate = 4-methyl-2-oxopentanoate + L-glutamate [RHEA:18321]
